Carbohydrate-active enzymes of one genome, by CAZy family (locus or protein name [GenBank protein]).
Glycoside Hydrolases (GH) in 12 proteins; GlycosylTransferases (GT) in 21 proteins; Carbohydrate Esterases (CE) in 1 proteins; Carbohydrate-Binding Modules (CBM) in 4 proteins

GH1 (1): FHK91_02950 (LacG) [QDA67844.1]
GH13 (1): FHK91_06130 [QDA68407.1]
GH25 (1): FHK91_11800 [QDA69439.1]
GH32 (1): FHK91_03750 [QDA67983.1]
GH73 (5): FHK91_00610 [QDA67411.1]; FHK91_02440 [QDA67749.1]; FHK91_08445 [QDA68842.1]; FHK91_05025 [QDA68197.1]; FHK91_08315 [QDA68822.1]
GH170 (1): FHK91_02400 [QDA67743.1]
GHnc (2): FHK91_01245 [QDA67527.1]; FHK91_03415 [QDA67928.1]
GT2 (3): FHK91_02110 [QDA67687.1]; FHK91_10335 [QDA69192.1]; FHK91_10015 [QDA69129.1]
GT4 (8): FHK91_02130 [QDA67691.1]; FHK91_01665 [QDA67605.1]; FHK91_00555 (GtfA) [QDA67400.1]; FHK91_11910 [QDA69460.1]; FHK91_06340 (BshA) [QDA68448.1]; FHK91_10850 [QDA69287.1]; FHK91_11515 [QDA69387.1]; FHK91_12435 [QDA69556.1]
GT8 (1): FHK91_00560 (GtfB) [QDA67401.1]
GT26 (1): FHK91_10355 [QDA69196.1]
GT28 (2): FHK91_06535 [QDA68481.1]; FHK91_08820 [QDA68911.1]
GT51 (3): FHK91_06380 [QDA68456.1]; FHK91_04880 [QDA68168.1]; FHK91_04285 [QDA68085.1]
GT119 (2): FHK91_08000 [QDA68763.1]; FHK91_03470 [QDA67937.1]
GTnc (1): FHK91_00890 [QDA67458.1]
CE9 (1): FHK91_10035 (NagA) [QDA69133.1]
CBM50 (2): FHK91_06240 (EbpS) [QDA68429.1]; FHK91_09730 [QDA69076.1]
CBM50+CBM50 (1): FHK91_10235 [QDA69173.1]
CBM50+CBM50+CBM50 (1): FHK91_11520 (AaE) [QDA69388.1]

This is Staphylococcus epidermidis HD33.